Cell cycle organisation > cell cycle control > cyclin-dependent regulation > cyclin activities > cyclin (CYCP)
Lotus japonicus, MapMan bin assignment (PLAZA 5.0)

Identifier: 13.1.1.1.7
Parent bin: Cell cycle organisation > cell cycle control > cyclin-dependent regulation > cyclin activities

Genes assigned to this bin (6):
Lj1g0003902, Lj1g0010934, Lj1g0019536, Lj3g0008396, Lj3g0018799, Lj3g0024484
